A KEGG organism pathway
Organism: Oricola thermophila (Prokaryotes > Bacteria > Alphaproteobacteria > Oricola)
Genes are placed on KEGG's reference pathway by orthology. The organism may not use every step.

[Genes]
recJ (HTY61_04660): single-stranded-DNA-specific exonuclease RecJ [K07462; EC 3.1.-.-]
ssb (HTY61_04790): single-stranded DNA-binding protein [K03111]
ssb (HTY61_06895): single-stranded DNA-binding protein [K03111]
ssb (HTY61_09950): single-stranded DNA-binding protein [K03111]
ssb (HTY61_18345): single-stranded DNA-binding protein [K03111]
recF (HTY61_14190): DNA replication/repair protein RecF [K03629]
recO (HTY61_08450): DNA repair protein RecO [K03584]
recR (HTY61_13675): recombination protein RecR [K06187]
recA (HTY61_05885): recombinase RecA [K03553]
polA (HTY61_15360): DNA polymerase I [K02335; EC 2.7.7.7]
ruvA (HTY61_19330): Holliday junction branch migration protein RuvA [K03550]
ruvB (HTY61_19335): Holliday junction branch migration DNA helicase RuvB [K03551; EC 5.6.2.4]
ruvC (HTY61_19325): crossover junction endodeoxyribonuclease RuvC [K01159; EC 3.1.21.10]
recG (HTY61_06490): ATP-dependent DNA helicase RecG [K03655; EC 5.6.2.4]
dnaE (HTY61_05595): DNA polymerase III subunit alpha [K02337; EC 2.7.7.7]
dnaN (HTY61_09975): DNA polymerase III subunit beta [K02338; EC 2.7.7.7]
HTY61_14185: DNA polymerase III subunit beta [K02338; EC 2.7.7.7]
dnaN (HTY61_18325): DNA polymerase III subunit beta [K02338; EC 2.7.7.7]
HTY61_13700: DNA polymerase III subunit gamma/tau [K02343; EC 2.7.7.7]
HTY61_15970: DNA polymerase III subunit delta [K02340; EC 2.7.7.7]
HTY61_06670: DNA polymerase III subunit delta' [K02341; EC 2.7.7.7]
dnaQ (HTY61_15905): DNA polymerase III subunit epsilon [K02342; EC 2.7.7.7]
HTY61_08090: DNA polymerase III subunit chi [K02339; EC 2.7.7.7]
HTY61_16735: primosomal protein N' [K04066; EC 5.6.2.4]

The pathway described above: Homologous recombination - Oricola thermophila
KEGG pathway orm03440
Class: Genetic Information Processing > Replication and repair
